AGORA2 Oxalobacter formigenes OXCC13: CoA synthesis
Organism: Oxalobacter formigenes OXCC13
11 reactions and 10 genes.
Reactions are grouped by the subsystem they have in other AGORA2 strains.

reaction | equation | compartment | EC | gene rule | PMID
acyl-carrier protein synthase | apoprotein + CoA => acyl carrier protein + H+ + adenosine 3,5-bismonophosphate(4-) | cytoplasm | 2.7.8.7 | 556269.4.peg.427 | -
3-methyl-2-oxobutanoate hydroxymethyltransferase | 3-methyl-2-oxobutanoate + H2O + 5,10-Methylenetetrahydrofolate => 2-Dehydropantoate + 5,6,7,8-Tetrahydrofolate | cytoplasm | 2.1.2.11 | 556269.4.645.peg | -
2-dehydropantoate 2-reductase | 2-Dehydropantoate + H+ + NADPH => NADP+ + (R)-Pantoate | cytoplasm | 1.1.1.169 | 556269.4.1334.peg or 556269.4.2459.peg | -
pantothenate synthase | beta-alanine + ATP + (R)-Pantoate => AMP + H+ + (R)-Pantothenate + Diphosphate | cytoplasm | 6.3.2.1 | 556269.4.353.peg | -
Pantothenate Kinase | ATP + (R)-Pantothenate => D-4-Phosphopantothenate + ADP + H+ | cytoplasm | 2.7.1.33 | 556269.4.983_9.peg | -
Phosphopantothenate-Cysteine Ligase | D-4-Phosphopantothenate + ATP + L-cysteine => N-((R)-4-Phosphopantothenoyl)-L-cysteine + AMP + H+ + Diphosphate | cytoplasm | 6.3.2.-, 6.3.2.5 | 556269.4.peg.48 | -
Phosphopantothenoylcysteine Decarboxylase | N-((R)-4-Phosphopantothenoyl)-L-cysteine + H+ => CO2 + Pantetheine 4-phosphate | cytoplasm | 4.1.1.36 | 556269.4.48.peg | -
Phosphopantetheine Adenylyltransferase (Ec 2.7.7.3) | ATP + H+ + Pantetheine 4-phosphate => Dephospho-CoA + Diphosphate | cytoplasm | - | 556269.4.1230_15.peg | -
Dephospho Coenzyme A Kinase | ATP + Dephospho-CoA => ADP + CoA + H+ | cytoplasm | 2.7.1.24 | 556269.4.932_12.peg | -
ATP:Pantothenate 4-Phosphotransferase | ATP + pantetheine <=> ADP + H+ + Pantetheine 4-phosphate | cytoplasm | 2.7.1.33 | 556269.4.983_9.peg | -
(R)-4-Phosphopantothenate:L-Cysteine Ligase Ec:6.3.2.5 | D-4-Phosphopantothenate + CTP + L-cysteine => N-((R)-4-Phosphopantothenoyl)-L-cysteine + CMP + H+ + Diphosphate | cytoplasm | 6.3.2.5 | 556269.4.48.peg | -

Genes: 556269.4.peg.427, 556269.4.932_12.peg, 556269.4.1334.peg, 556269.4.2459.peg, 556269.4.645.peg, 556269.4.353.peg, 556269.4.983_9.peg, 556269.4.48.peg, 556269.4.peg.48, 556269.4.1230_15.peg